# mRNA surveillance pathway - Polyergus mexicanus
KEGG pathway pmec03015
Organism: Polyergus mexicanus (Eukaryotes > Animals > Insects > Hymenoptera)
The steps and any description are KEGG's general ones. This genome's genes are matched to them by orthology.
Class: Genetic Information Processing > Translation

The mRNA surveillance pathway is a quality control mechanism that detects and degrades abnormal mRNAs. These pathways include nonsense-mediated mRNA decay (NMD), nonstop mRNA decay (NSD), and no-go decay (NGD). NMD is a mechanism that eliminates mRNAs containing premature translation-termination codons (PTCs). In vertebrates, PTCs trigger efficient NMD when located upstream of an exon junction complex (EJC). Upf3, together with Upf1 and Upf2, may signal the presence of the PTC to the 5'end of the transcript, resulting in decapping and rapid exonucleolytic digestion of the mRNA. In the NSD pathway, which targets mRNAs lacking termination codons, the ribosome is believed to translate through the 3' untranslated region and stall at the end of the poly(A) tail. NSD involves an eRF3-like protein, Ski7p, which is hypothesized to bind the empty A site of the ribosome and recruit the exosome to degrade the mRNA from the 3' end. NGD targets mRNAs with stalls in translation elongation for endonucleolytic cleavage in a process involving the Dom34 and Hbs1 proteins.

## Interactions and regulation (reference wiring, genes placed by orthology)
- Key: -> activation, -| inhibition, => induced expression, =| repressed expression, --- binding, -+- dissociation, ..> indirect effect, -/- lost interaction, ... state change.
- Cbp80 --- Cbp20; Upf1
- Cpsf5 --- Cpsf6
- Cbc --- Pcf11
- the complex of Fip1 + Cpsf73 + Cpsf2 + Cpsf1 + Clp --- the complex of Wdr33 + Wdr82 + 138944822 [PPP1C]/138944843 [PPP1C] + Ssu72
- 138936114 [NXF] group (138936114 [NXF], 138936389 [NXF], 138939796 [NXF], 138945056 [NXF]) --- Nxt1
- Sym --- the complex of Cstf50 + Cstf64 + Su(f)
- Rbp6/Hrb27c --- Pabp
- Erf1 --- the complex of Upf1 + Upf2 + Upf3
- the complex of Upf1 + Upf2 + Upf3 --- Erf3
- Erf3 --- Pabp
- Nonc --- Mts group (Mts, Tws, Wdb, Pp2a-29b, 138934588 [PPP2R3], 138940618 [PPP2R3], 138944492 [PPP2R3], 138935591 [PPP2R5]); 138933010 [SMG7]
- Nonc -> Upf1 (phosphorylation, binding/association)
- 138933010 [SMG7] --- Smg5; Upf1
- Smg5 --- Upf1
- Mts group --- Smg5; 138940585 [SMG6]
- 138940585 [SMG6] --- Upf1
- Hbs1 --- Pelo

## Genes
- Cbp80 (138936158): (RefSeq) nuclear cap-binding protein subunit 1 [K12882]
- Cbp20 (138936398): (RefSeq) nuclear cap-binding protein subunit 2 [K12883]
- Upf3 (138936914): (RefSeq) regulator of nonsense transcripts 3A isoform X1 [K14328]
- Tsu (138940671): (RefSeq) RNA-binding protein 8A [K12876]
- Mago (138938594): (RefSeq) protein mago nashi homolog [K12877]
- Btz (138940475): (RefSeq) protein CASC3 isoform X1 [K14323]
- 138936772: eukaryotic initiation factor 4A-III [K13025; EC 5.6.2.7]
- Bin1 (138932456): (RefSeq) histone deacetylase complex subunit SAP18 [K14324]
- Pnn (138935422): (RefSeq) pinin [K13114]
- 138943463: uncharacterized protein [K12875]
- 138943343: RNA-binding protein with serine-rich domain 1-B [K14325]
- Ref1 (138932324): (RefSeq) THO complex subunit 4 [K12881]
- Dbp80 (138933896): (RefSeq) DEAD-box helicase Dbp80 [K18655; EC 5.6.2.7]
- Gle1 (138934287): (RefSeq) mRNA export factor Gle1 [K18723]
- 138936114: nuclear RNA export factor 1 [K14284]
- 138936389: nuclear RNA export factor 1 [K14284]
- 138939796: nuclear RNA export factor 1 [K14284]
- 138945056: nuclear RNA export factor 1-like [K14284]
- Nxt1 (138933132): (RefSeq) NTF2-related export protein isoform X1 [K14285]
- Hel25e (138932992): (RefSeq) ATP-dependent RNA helicase WM6 [K12812; EC 5.6.2.7]
- Pym (138932179): (RefSeq) partner of Y14 and mago [K14294]
- Srrm1 (138933635): (RefSeq) serine/arginine repetitive matrix protein 1 isoform X1 [K13171]
- 138935492: LOW QUALITY PROTEIN: serine/arginine repetitive matrix protein 1 [K13171]
- Rnmt (138931859): (RefSeq) mRNA cap guanine-N(7) methyltransferase isoform X1 [K00565; EC 2.1.1.56]
- 138940299: RNA-binding protein cabeza isoform X1 [K13098]
- 138936577: uncharacterized protein isoform X1 [K23600]
- 138936579: TAR DNA-binding protein 43-like [K23600]
- Pabp2 (138944278): (RefSeq) polyadenylate-binding protein 2-B [K14396]
- Cpsf5 (138932197): (RefSeq) cleavage and polyadenylation specificity factor subunit 5 [K14397]
- Cpsf6 (138940436): (RefSeq) cleavage and polyadenylation specificity factor subunit 6 isoform X1 [K14398]
- Hrg (138942652): (RefSeq) poly(A) polymerase type 3 [K14376; EC 2.7.7.19]
- Cbc (138938746): (RefSeq) protein CLP1 homolog [K14399; EC 2.7.1.78]
- Pcf11 (138937307): (RefSeq) pre-mRNA cleavage complex 2 protein Pcf11 isoform X1 [K14400]
- Cpsf1 (138937567): (RefSeq) cleavage and polyadenylation specificity factor subunit 1 [K14401]
- Cpsf2 (138936115): (RefSeq) probable cleavage and polyadenylation specificity factor subunit 2 [K14402]
- Cpsf73 (138933058): (RefSeq) cleavage and polyadenylation specificity factor 73 isoform X1 [K14403; EC 3.1.27.-]
- Clp (138933306): (RefSeq) cleavage and polyadenylation specificity factor subunit 4 [K14404]
- Fip1 (138933059): (RefSeq) pre-mRNA 3'-end-processing factor FIP1 [K14405]
- Wdr33 (138934064): (RefSeq) pre-mRNA 3' end processing protein WDR33 isoform X1 [K15542]
- Wdr82 (138935365): (RefSeq) WD repeat-containing protein 82 [K14962]
- 138944822: serine/threonine-protein phosphatase PP1-gamma catalytic subunit B [K06269; EC 3.1.3.16]
- 138944843: serine/threonine-protein phosphatase PP1-beta catalytic subunit isoform X1 [K06269; EC 3.1.3.16]
- Ssu72 (138934048): (RefSeq) RNA polymerase II subunit A C-terminal domain phosphatase SSU72 isoform X1 [K15544; EC 3.1.3.16]
- Cstf50 (138934400): (RefSeq) cleavage stimulation factor subunit 1 [K14406]
- Cstf64 (138931855): (RefSeq) cleavage stimulation factor subunit 2 isoform X1 [K14407]
- Su(f) (138933901): (RefSeq) protein suppressor of forked [K14408]
- Sym (138938608): (RefSeq) symplekin [K06100]
- Rbp6 (138943351): (RefSeq) RNA-binding protein Musashi homolog Rbp6 isoform X1 [K14411]
- Hrb27c (138944889): (RefSeq) LOW QUALITY PROTEIN: heterogeneous nuclear ribonucleoprotein 27C [K14411]
- Pabp (138936928): (RefSeq) polyadenylate-binding protein 1 [K13126]
- Erf1 (138941955): (RefSeq) eukaryotic peptide chain release factor subunit 1 isoform X1 [K03265]
- Erf3 (138935966): (RefSeq) eukaryotic peptide chain release factor GTP-binding subunit ERF3A isoform X1 [K03267]
- Upf1 (138940028): (RefSeq) regulator of nonsense transcripts 1 [K14326; EC 5.6.2.5, 5.6.2.3]
- Upf2 (138944804): (RefSeq) regulator of nonsense transcripts 2 [K14327]
- Nonc (138939573): (RefSeq) serine/threonine-protein kinase SMG1 [K08873; EC 2.7.11.1]
- 138933010: nonsense-mediated mRNA decay factor SMG7 [K14409]
- Smg5 (138937110): (RefSeq) nonsense-mediated mRNA decay factor SMG5 [K11125]
- 138940585: telomerase-binding protein EST1A isoform X1 [K11124; EC 3.1.-.-]
- Mts (138937223): (RefSeq) serine/threonine-protein phosphatase 2A catalytic subunit alpha isoform [K04382; EC 3.1.3.16]
- Pp2a-29b (138938061): (RefSeq) serine/threonine-protein phosphatase 2A 65 kDa regulatory subunit A alpha isoform isoform X1 [K03456]
- Tws (138934811): (RefSeq) LOW QUALITY PROTEIN: protein phosphatase PP2A 55 kDa regulatory subunit [K04354]
- 138934588: serine/threonine-protein phosphatase 2A regulatory subunit B'' subunit gamma-like isoform X1 [K11583]
- 138940618: uncharacterized protein isoform X1 [K11583]
- 138944492: uncharacterized protein [K11583]
- 138935591: serine/threonine-protein phosphatase 2A 56 kDa regulatory subunit gamma isoform isoform X1 [K11584]
- Wdb (138941250): (RefSeq) serine/threonine-protein phosphatase 2A 56 kDa regulatory subunit epsilon isoform isoform X1 [K11584]
- Hbs1 (138937333): (RefSeq) protein HBS1 [K14416]
- Pelo (138934169): (RefSeq) protein pelota [K06965]
